MapMan bin: External stimuli response > virus > virus infection > resistance factor (BTR1)
Species: Lotus japonicus
Database: MapMan bin assignment (MapMan store resource 543)
Identifier: 26.11.3.2
Parent bin: External stimuli response > virus > virus infection

Genes assigned to this bin (1):
- lotjagi5g1v0253700
